Organism: Pandoraea communis. Proteins placed by automatic annotation (unreviewed entries).

Sub-pathway: L-tryptophan from chorismate
Step 1 of 5: anthranilate synthase (EC 4.1.3.27). Genes: trpE (PCO31111_02549, A0A5E4VDA6)
  chorismate + L-glutamine = anthranilate + pyruvate + L-glutamate + H(+) [RHEA:21732]
Step 2 of 5: anthranilate phosphoribosyltransferase (EC 2.4.2.18). Genes: trpD (PCO31111_02561, A0A5E4VBV1)
  N-(5-phospho-beta-D-ribosyl)anthranilate + diphosphate = 5-phospho-alpha-D-ribose 1-diphosphate + anthranilate [RHEA:11768]
Step 3 of 5: phosphoribosylanthranilate isomerase (EC 5.3.1.24). Genes: trpF (PCO31111_01948, A0A5E4UBK5)
  N-(5-phospho-beta-D-ribosyl)anthranilate = 1-(2-carboxyphenylamino)-1-deoxy-D-ribulose 5-phosphate [RHEA:21540]
Step 4 of 5: indole-3-glycerol-phosphate synthase (EC 4.1.1.48). Genes: trpC (PCO31111_02562, A0A5E4VAG0)
  1-(2-carboxyphenylamino)-1-deoxy-D-ribulose 5-phosphate + H(+) = (1S,2R)-1-C-(indol-3-yl)glycerol 3-phosphate + CO2 + H2O [RHEA:23476]
Step 5 of 5: tryptophan synthase (EC 4.2.1.20). Genes: trpB (PCO31111_01949, A0A5E4UBM3), trpA (PCO31111_01951, A0A5E4UFU6)
  (1S,2R)-1-C-(indol-3-yl)glycerol 3-phosphate + L-serine = D-glyceraldehyde 3-phosphate + L-tryptophan + H2O [RHEA:10532]

Pathway: L-tryptophan biosynthesis (amino-acid biosynthesis) in Pandoraea communis.
